LOC103829551 targets
Brassica rapa, PlantRegMap

Product: dof zinc finger protein DOF5.8
Method: promoter motif matches that lie in conserved elements or pass the FunTFBS conservation filter

Targets with a functional binding site (FunTFBS) (97):
LOC103827767, LOC103828845, LOC103829614, LOC103829757, LOC103830532, LOC103830877, LOC103831072, LOC103831361, LOC103832127, LOC103832296, LOC103832569, LOC103832590, LOC103833297, LOC103834879, LOC103835018, LOC103835364, LOC103836487, LOC103836771, LOC103837425, LOC103837565, LOC103838385, LOC103838877, LOC103839819, LOC103840583, LOC103841443,
LOC103841914, LOC103843654, LOC103844606, LOC103846303, LOC103848170, LOC103849005, LOC103849006, LOC103849733, LOC103849793, LOC103850147, LOC103850309, LOC103851866, LOC103851951, LOC103852232, LOC103852734, LOC103852892, LOC103853174, LOC103853805, LOC103853807, LOC103853900, LOC103853955, LOC103854285, LOC103854558, LOC103855025, LOC103855630,
LOC103856910, LOC103856917, LOC103857313, LOC103857353, LOC103857828, LOC103858337, LOC103859066, LOC103859588, LOC103860388, LOC103860445, LOC103860585, LOC103862028, LOC103862210, LOC103862547, LOC103863030, LOC103863222, LOC103863743, LOC103863905, LOC103864128, LOC103864170, LOC103864620, LOC103865321, LOC103866050, LOC103866099, LOC103866879,
LOC103867066, LOC103867208, LOC103867601, LOC103869435, LOC103870341, LOC103872150, LOC103872423, LOC103872875, LOC103873066, LOC103873423, LOC103873824, LOC103873979, LOC103874026, LOC103874027, LOC103874388, LOC103874510, LOC103874559, LOC103874940, LOC103875270, LOC103875428, TRNAK-UUU, TRNAS-GCU

Targets with a motif in a conserved element (715):
LOC103829813 LOC103870656 LOC103846759 LOC103839510 LOC103841220 LOC103833057 LOC103844295 LOC103851817 LOC103861809 LOC103851211 TRNAG-GCC LOC103865700 LOC103830114 MIR160A LOC103828609 LOC103833578 LOC103830752 LOC103840373 LOC103866068 LOC103867280 LOC103835497 LOC103831594 LOC103835205 LOC103837641 LOC103831166
LOC103843944 LOC103842217 LOC103836263 LOC103871402 LOC103850122 LOC103831298 LOC103850786 LOC103845261 LOC103864459 LOC103859616 LOC103852695 LOC103854341 LOC103833346 LOC103850230 LOC103832625 LOC103838065 LOC103846532 TRNAD-GUC LOC103858197 LOC103869875 LOC103858769 LOC103840993 LOC103843972 LOC103843581 LOC103870840
LOC103850655 LOC103872013 LOC103866286 LOC103849030 LOC103839513 LOC103868596 LOC103866426 LOC103857573 LOC103844581 LOC103850141 LOC103854576 LOC103868118 LOC103832550 TRNAC-GCA LOC103862554 LOC103841583 LOC103850360 LOC103846629 LOC103839349 LOC103850247 LOC103865845 LOC103847197 LOC103854038 LOC103845395 LOC103867353
LOC103864682 LOC103860589 LOC103874923 LOC103842132 LOC103843289 LOC103843216 LOC103834203 LOC103873296 LOC103864049 LOC103856590 LOC103864011 LOC103874618 LOC103856236 LOC103866217 LOC103830591 LOC103858492 LOC103837271 LOC103838730 LOC103855700 LOC103864800 TRNAN-GUU LOC103864551 LOC103870893 LOC103855822 LOC103842496
LOC103831238 LOC103864153 LOC103850218 LOC103843813 LOC103865808 LOC103838307 LOC103846731 LOC103855691 LOC103852024 LOC103873786 LOC103872326 LOC103842578 LOC103866452 LOC103860372 LOC103832188 LOC103830569 LOC103851821 LOC103868662 LOC103838144 LOC103861465 LOC103858988 LOC103869858 LOC103873248 LOC103858020 LOC103867906
LOC103850714 LOC103864909 LOC103858198 LOC103832472 LOC103850318 LOC103831622 LOC103851797 LOC103831003 LOC103864471 LOC103833964 LOC103844945 LOC103873885 LOC103829929 LOC103864043 LOC103834129 LOC103840704 LOC103857111 LOC103869167 LOC103872593 LOC103873466 LOC103830702 LOC103873783 LOC103873494 LOC103861966 LOC103836090
LOC103845094 LOC103868892 LOC103847345 LOC103838245 LOC103848885 LOC103842613 LOC103836396 LOC103873318 LOC103864076 LOC103857958 LOC103859247 LOC103855236 LOC103836204 LOC103846624 LOC103851819 LOC103830303 LOC103847137 LOC103864545 LOC103844693 LOC103869313 LOC103852791 LOC103845205 LOC103856447 LOC103864034 LOC103872377
LOC103832097 LOC103865414 LOC103864276 LOC103839546 LOC103856716 LOC103863619 LOC103874432 LOC103855790 LOC103855861 LOC103867408 LOC103856561 LOC103841346 LOC103866483 LOC103856134 LOC103844710 LOC103847336 LOC103869201 LOC103865032 LOC103835742 LOC103861033 LOC103847464 LOC103834228 LOC103870468 LOC103842016 LOC103836608
LOC103831338 LOC103845990 LOC103842962 LOC103870233 LOC103857216 LOC103835124 LOC103834698 LOC103875368 LOC103850527 LOC103855963 LOC103836633 LOC103840267 LOC103830445 LOC103833831 LOC103837623 LOC103860664 LOC103852260 LOC103827619 LOC103861307 LOC103856580 LOC103830554 LOC103842980 LOC103867228 LOC103874004 TRNAT-UGU
LOC103836607 LOC103831749 LOC103834323 LOC103831606 LOC103249152 LOC103840694 LOC103846443 LOC103852363 LOC103856295 LOC103865922 LOC103863839 LOC103844936 LOC103844917 LOC103842920 LOC103856203 LOC103850004 LOC103838100 LOC103851091 LOC103832331 LOC103855005 LOC103849154 LOC103860546 LOC103828910 LOC103830135 LOC103869677
LOC103851674 LOC103852964 LOC103862322 LOC103867415 LOC103870861 LOC103853786 LOC103855962 LOC103856410 LOC103853567 LOC103829919 LOC103855140 LOC103831292 LOC103832441 LOC103867617 LOC103856240 LOC103845420 LOC103831595 LOC103855883 LOC103874013 LOC103847707 LOC103834175 LOC103865822 LOC103872568 LOC103840385 LOC103844822
LOC103858033 LOC103852388 LOC103870280 LOC103829187 LOC103850518 LOC103855526 LOC103849453 LOC103831262 LOC103860945 LOC103847720 LOC103853103 LOC103830523 LOC103838400 LOC103830340 LOC103862993 LOC103869660 LOC103858523 LOC103858019 LOC103872020 LOC103843714 LOC103850604 LOC103840393 LOC103870967 LOC103850854 LOC103856146
LOC103858851 LOC103864767 LOC103844906 LOC103865846 LOC103837469 LOC103827813 LOC103871344 LOC103869157 LOC103834501 LOC103853568 LOC103856719 LOC103862737 LOC103845563 LOC103849767 LOC103836524 LOC103846628 LOC103834080 LOC103859803 LOC103844184 LOC103858871 LOC103846799 LOC103842518 LOC103852120 LOC103843954 LOC103843014
LOC103852971 LOC103846592 LOC103835784 LOC103834588 LOC103851221 LOC103850399 LOC103870480 LOC103868935 LOC103851049 LOC103844797 LOC103851393 LOC103845379 LOC103872168 LOC103857194 LOC103829382 LOC103858868 LOC103841420 LOC103843828 LOC103834950 LOC103871763 LOC103856695 LOC103832872 LOC103855184 LOC103873382 LOC103861626
LOC103858510 LOC103831359 LOC103855789 LOC103870724 TRNAI-AAU LOC103848995 LOC103872460 TRNAV-UAC LOC103852385 LOC103871709 LOC103872352 LOC103836365 LOC103846345 LOC103846583 LOC103874822 LOC103841117 LOC103845699 LOC103861877 LOC103867377 LOC103857107 LOC103872461 LOC103857633 LOC103849725 LOC103857994 LOC103837398
LOC103863725 LOC103830376 LOC103827791 LOC103846647 LOC103869866 LOC103847326 LOC103865340 LOC103832666 LOC103862241 LOC103838834 LOC103834289 LOC103861331 LOC103852740 LOC103866919 LOC103871499 LOC103838744 LOC103863541 LOC103856222 LOC103872318 LOC103848047 LOC103830284 LOC103843068 LOC103870298 LOC103848908 LOC103873529
LOC103871780 LOC103841306 LOC103844842 LOC103831862 LOC103864439 LOC103869954 LOC103845087 LOC103874578 LOC103853662 LOC103861336 LOC103846566 LOC103834416 LOC103829939 LOC103857290 LOC103870836 LOC103827667 LOC103850904 LOC103835095 LOC103839398 LOC103859707 LOC103841145 LOC103862549 LOC103854309 LOC103848225 LOC103842298
LOC103864880 LOC103833623 LOC103843974 LOC103870236 LOC103870547 LOC103840675 LOC103855338 LOC103830123 LOC103862454 LOC103856692 LOC103846357 LOC103855176 LOC103832119 LOC103836183 LOC103838221 LOC103831371 LOC103862631 LOC103857031 LOC103845734 LOC103870218 LOC103874777 LOC103857794 LOC103843923 LOC103846662 LOC103828587
LOC103831450 LOC103850080 LOC103867267 LOC103835283 LOC103834263 LOC103871332 LOC103874817 LOC103858908 LOC103845976 LOC103845596 LOC103834507 LOC103872651 LOC103854277 LOC103829727 LOC103832140 LOC103875282 LOC103858669 LOC103843223 LOC103851676 LOC103869891 LOC103874014 LOC103858748 LOC103874345 LOC103830537 LOC103850566
LOC103837314 LOC103875250 LOC103845084 LOC103838054 LOC103849368 LOC103870894 LOC103829402 LOC103872077 LOC103840515 LOC103837037 LOC103844787 LOC103866912 LOC103855923 LOC103873124 LOC103865956 LOC103834023 LOC103828920 LOC103838502 LOC103858645 LOC103855693 LOC103848961 LOC103840054 LOC103866800 LOC103865660 LOC103851937
LOC103847214 LOC103872763 LOC103870639 LOC103845490 LOC103854212 LOC103868202 LOC103870041 LOC103845269 LOC103853557 LOC103835885 LOC103847073 LOC103848046 LOC103830930 LOC103840575 LOC103840934 LOC103848989 LOC103851128 LOC103831331 LOC103830917 LOC103857034 LOC103868738 LOC103839639 LOC103828949 LOC103859866 LOC103845459
LOC103865597 LOC103844654 LOC103861370 LOC103859577 LOC103835126 LOC103865365 LOC103846941 LOC103844784 LOC103871649 LOC103864319 LOC103844032 LOC103868724 LOC103834155 LOC103839630 LOC103836367 LOC103834356 LOC103872797 LOC103872740 TRNAW-CCA LOC103843542 LOC103845442 LOC103861364 LOC103838934 LOC103841559 LOC103869045
LOC103860674 LOC103867667 LOC103856652 LOC103875382 LOC103838220 LOC103854417 LOC103866100 LOC103857816 LOC103848048 LOC103849750 LOC103845719 LOC103832095 LOC103846540 LOC103828806 LOC103853570 LOC103839547 LOC103850715 LOC103847462 LOC103840388 LOC103861803 LOC103872946 LOC103848149 LOC103865567 LOC103844938 LOC103851213
LOC103846321 LOC103856573 LOC103827554 LOC103839854 LOC103843782 LOC103852360 LOC103866398 LOC103867126 LOC103865930 LOC103836931 LOC103870285 LOC103837664 LOC103866259 LOC103874493 LOC103852579 LOC103829563 LOC103835148 LOC103867666 LOC103828219 LOC103851284 LOC103862509 LOC103854284 LOC103836228 LOC103864521 LOC103831671
LOC103873091 LOC103847692 LOC103845850 LOC103875458 LOC103831625 LOC103834962 LOC103854941 LOC103848923 LOC103865210 LOC103867947 LOC103860520 LOC103870932 LOC103852365 LOC103859116 LOC103870919 LOC103831148 LOC103854015 LOC103866245 LOC103859338 LOC103839545 LOC103870876 LOC103836035 LOC103852612 LOC103839434 LOC103870352
LOC103847074 LOC103866832 LOC103865065 LOC103852288 LOC103865336 LOC103859300 LOC103840885 LOC103861624 LOC103850837 LOC103867494 LOC103860983 LOC103830462 LOC103864054 LOC103834189 LOC103836591 LOC103872022 LOC103829632 LOC103837346 LOC103853107 LOC103873879 LOC103845936 LOC103863265 LOC103857310 LOC103828317 LOC103868894
LOC103834300 LOC103829751 LOC103827765 LOC103855983 LOC103862209 LOC103844083 LOC103852973 LOC103833894 LOC103842882 LOC103862483 LOC103837239 LOC103833737 LOC103854777 TRNAA-AGC LOC103872798 LOC103832675 LOC103860730 LOC103845965 LOC103834100 LOC103861607 LOC103865119 LOC103842171 LOC103842941 LOC103861533 LOC103845349
LOC103870658 LOC103865591 LOC103833189 LOC103874989 LOC103866928 LOC103843710 LOC103844740 LOC103864833 LOC103831353 LOC103850112 LOC103861847 LOC103832460 LOC103838051 LOC103844535 LOC103862995 LOC103874869 LOC103836943 LOC103851245 LOC103849384 LOC103873018 LOC103841940 LOC103847215 LOC103830651 LOC103866510 LOC103871968
LOC103855508 LOC103855744 LOC103828626 LOC103871877 LOC103858480 LOC103831360 LOC103863261 LOC103869879 LOC103844312 LOC103869529 LOC103846603 LOC103842472 LOC103864317 LOC103871219 LOC103845076
